Organism: Agrobacterium tumefaciens str. B6. Proteins placed by automatic annotation (unreviewed entries).

Member: cellulose synthase (UDP-forming) (EC 2.4.1.12). Genes: AGR4A_Lc40052 (A0A822V846)
  [(1->4)-beta-D-glucosyl](n) + UDP-alpha-D-glucose = [(1->4)-beta-D-glucosyl](n+1) + UDP + H(+) [RHEA:19929]
Other members. Genes: AGR4A_Lc40051 (A0A822V1X2)

Pathway: bacterial cellulose biosynthesis (glycan metabolism) in Agrobacterium tumefaciens str. B6.
